L-kynurenine degradation in Vreelandella songnenensis

Class: Amino-acid degradation. Proteins placed by automatic annotation (unreviewed entries).

Sub-pathway: L-alanine and anthranilate from L-kynurenine
Step 1 of 1: kynureninase (EC 3.7.1.3). Genes: kynU (B0H98_102352, A0A2T0V6L8)
  3-hydroxy-L-kynurenine + H2O = 3-hydroxyanthranilate + L-alanine + H(+) [RHEA:25143]
  L-kynurenine + H2O = anthranilate + L-alanine + H(+) [RHEA:16813]
